Pathway: beta-Alanine metabolism - Geobacillus zalihae
KEGG pathway gza00410
Organism: Geobacillus zalihae (Prokaryotes > Bacteria > Bacilli > Geobacillus)
The steps and any description are KEGG's general ones. This genome's genes are matched to them by orthology.
Class: Metabolism > Metabolism of other amino acids

Reactions
  Propanoyl-CoA <=> Propenoyl-CoA. Electron-transferring flavoprotein + Propanoyl-CoA <=> Reduced electron-transferring flavoprotein + Propenoyl-CoA (R04432, EC 1.3.8.1). Catalysed by butyryl-CoA dehydrogenase: IC807_13000.
  Propenoyl-CoA <=> 3-Hydroxypropionyl-CoA. 3-Hydroxypropionyl-CoA <=> Propenoyl-CoA + H2O (R03045, EC 4.2.1.17). Catalysed by enoyl-CoA hydratase: IC807_06180.
  3-Oxopropanoate => Acetyl-CoA. 3-Oxopropanoate + CoA + NAD+ <=> Acetyl-CoA + CO2 + NADH + H+ (R00705, EC 1.2.1.18, 1.2.1.27). Catalysed by malonate-semialdehyde dehydrogenase (acetylating) / methylmalonate-semialdehyde dehydrogenase: IC807_05970.
  3-Oxopropanoate => Acetyl-CoA. 3-Oxopropanoate + CoA + NADP+ <=> Acetyl-CoA + CO2 + NADPH + H+ (R00706, EC 1.2.1.18). Catalysed by malonate-semialdehyde dehydrogenase (acetylating) / methylmalonate-semialdehyde dehydrogenase: IC807_05970.
  beta-Alanine => Pantothenate. ATP + (R)-Pantoate + beta-Alanine <=> AMP + Diphosphate + Pantothenate (R02473, EC 6.3.2.1). Catalysed by pantoate--beta-alanine ligase: IC807_07045.
  L-Aspartate => beta-Alanine. L-Aspartate <=> beta-Alanine + CO2 (R00489, EC 4.1.1.11). Catalysed by aspartate 1-decarboxylase: panD (IC807_07040).
  3-Ureidopropionate <=> beta-Alanine. 3-Ureidopropionate + H2O <=> beta-Alanine + CO2 + Ammonia (R00905, EC 3.5.1.6). Catalysed by beta-ureidopropionase / N-carbamoyl-L-amino-acid hydrolase: IC807_12305.
  3-Aminopropanal => beta-Alanine. 3-Aminopropanal + NAD+ + H2O <=> beta-Alanine + NADH + H+ (R00904, EC 1.2.1.3). Catalysed by aldehyde dehydrogenase (NAD+): IC807_03410, IC807_06170.
  4-Aminobutyraldehyde => 4-Aminobutanoate. 4-Aminobutyraldehyde + NAD+ + H2O <=> 4-Aminobutanoate + NADH + H+ (R02549, EC 1.2.1.3). Catalysed by aldehyde dehydrogenase (NAD+): IC807_03410, IC807_06170.
